EMBL GEMs Bhargavaea cecembensis DSE10: Transport, extracellular
Organism: Bhargavaea cecembensis DSE10
41 reactions and 37 genes.
The model file names no subsystems; reactions are grouped by the subsystem or pathway that their identifiers have in BiGG, VMH, KEGG or MetaCyc, so a group may be only a fragment of its pathway.

1. 4 aminobutyrate reversible transport in via proton symport (ABUTt2r)
   4-Aminobutanoate [extracellular space] + H+ [extracellular space] <-> 4-Aminobutanoate [cytosol] + H+ [cytosol]
   Genes: WP_008299370.1

2. Acetoacetate transport via proton symport (ACACt2)
   Acetoacetate [extracellular space] + H+ [extracellular space] <-> Acetoacetate [cytosol] + H+ [cytosol]
   Genes: WP_035000976.1

3. Acetaldehyde reversible transport (ACALDt)
   Acetaldehyde [extracellular space] <-> Acetaldehyde [cytosol]
   Genes: none (spontaneous)

4. 2 oxoglutarate reversible transport via symport (AKGt2r)
   2-Oxoglutarate [extracellular space] + H+ [extracellular space] <-> 2-Oxoglutarate [cytosol] + H+ [cytosol]
   Genes: WP_008296532.1 or WP_008298148.1

5. L alanine reversible transport via proton symport (ALAt2r)
   L-Alanine [extracellular space] + H+ [extracellular space] <-> L-Alanine [cytosol] + H+ [cytosol]
   Genes: WP_008299299.1 or WP_008300556.1 or WP_035000999.1

6. Alanine-Sodium symporter (ALAt4)
   L-Alanine [extracellular space] + Sodium [extracellular space] -> L-Alanine [cytosol] + Sodium [cytosol]
   Genes: WP_008300556.1

7. L arganine reversible transport via proton symport (ARGt2r)
   L-Arginine [extracellular space] + H+ [extracellular space] -> L-Arginine [cytosol] + H+ [cytosol]
   Genes: WP_008301471.1 or WP_081607155.1

8. Butyrate transport via proton symport, reversible (BUTt2r)
   Butyrate (n-C4:0) [extracellular space] + H+ [extracellular space] <-> Butyrate (n-C4:0) [cytosol] + H+ [cytosol]
   Genes: WP_035000976.1

9. Lysine/Cadaverine antiporter (CADVt)
   1,5-Diaminopentane [cytosol] + H+ [extracellular space] + L-Lysine [extracellular space] -> H+ [cytosol] + L-Lysine [cytosol] + 1,5-Diaminopentane [extracellular space]

10. Choline transport via proton symport (CHLt2)
   Choline [extracellular space] + H+ [extracellular space] <-> Choline [cytosol] + H+ [cytosol]
   Genes: WP_008300494.1

11. Citrate reversible transport via symport (CITt2r)
   Citrate [extracellular space] + H+ [extracellular space] -> Citrate [cytosol] + H+ [cytosol]
   Genes: WP_008298595.1

12. CO2 transporter via diffusion (CO2t)
   CO2 [extracellular space] <-> CO2 [cytosol]
   Genes: none (spontaneous)

13. Deoxycytidine transport in via proton symport (DCYTt2)
   Deoxycytidine [extracellular space] + H+ [extracellular space] -> Deoxycytidine [cytosol] + H+ [cytosol]
   Genes: WP_008298442.1

14. D lactate transport via proton symport (D_LACt2)
   H+ [extracellular space] + D-Lactate [extracellular space] <-> H+ [cytosol] + D-Lactate [cytosol]

15. Deoxyribose transport via ABC system (DRIBabc)
   ATP [cytosol] + H2O [cytosol] + Deoxyribose [extracellular space] -> ADP [cytosol] + H+ [cytosol] + Phosphate [cytosol] + Deoxyribose [cytosol]

16. Ethanolamine transport via diffusion  extracellular (ETHAt)
   Ethanolamine [extracellular space] <-> Ethanolamine [cytosol]

17. Glycine reversible transport via proton symport (GLYt2r)
   Glycine [extracellular space] + H+ [extracellular space] <-> Glycine [cytosol] + H+ [cytosol]
   Genes: WP_008300556.1 or WP_008301086.1

18. Guanine reversible transport via proton symport (GUAt2r)
   Guanine [extracellular space] + H+ [extracellular space] -> Guanine [cytosol] + H+ [cytosol]
   Genes: WP_008299988.1 or WP_008301377.1

19. H2O transport via diffusion (H2Ot)
   H2O [extracellular space] <-> H2O [cytosol]
   Genes: none (spontaneous)

20. H2St
   Hydrogen sulfide [extracellular space] <-> Hydrogen sulfide [cytosol]
   Genes: none (spontaneous)

21. Hypoxanthine reversible transport via proton symport (HXANt2r)
   H+ [extracellular space] + Hypoxanthine [extracellular space] -> H+ [cytosol] + Hypoxanthine [cytosol]
   Genes: WP_008299988.1 or WP_008301377.1

22. Indole transport via proton symport, reversible (INDOLEt2r)
   H+ [extracellular space] + Indole [extracellular space] <-> H+ [cytosol] + Indole [cytosol]

23. Potassium reversible transport  via proton symport (Kt2r)
   H+ [extracellular space] + Potassium [extracellular space] -> H+ [cytosol] + Potassium [cytosol]
   Genes: WP_035001263.1 or (WP_008300967.1 and WP_035001263.1)

24. L lactate reversible transport via proton symport (L_LACt2r)
   H+ [extracellular space] + L-Lactate [extracellular space] <-> H+ [cytosol] + L-Lactate [cytosol]
   Genes: WP_008298053.1

25. Sodium proton antiporter  HNA is 11 (NAt3_1)
   Sodium [cytosol] + H+ [extracellular space] -> H+ [cytosol] + Sodium [extracellular space]
   Genes: WP_008298470.1 or WP_008301134.1 or WP_008301136.1 or WP_008301137.1 or WP_008301138.1 or WP_008301139.1 or WP_008301140.1 or WP_008301331.1

26. Sodium proton antiporter (H:NA is 1.5) (NAt3_15)
   2 Sodium [cytosol] + 3 H+ [extracellular space] -> 3 H+ [cytosol] + 2 Sodium [extracellular space]
   Genes: WP_035001821.1

27. Ammonia reversible transport (NH4t)
   Ammonium [extracellular space] <-> Ammonium [cytosol]
   Genes: WP_008299613.1 (can also be spontaneous)

28. NMN transport via NMN glycohydrolase (NMNt7), EC 3.2.2.14
   H2O [cytosol] + NMN [extracellular space] -> H+ [cytosol] + Nicotinamide [cytosol] + Alpha-D-Ribose 5-phosphate [cytosol]

29. NO transport (diffusion) (NOt)
   Nitric oxide [extracellular space] <-> Nitric oxide [cytosol]

30. O2 transport  diffusion (O2t)
   O2 [extracellular space] <-> O2 [cytosol]
   Genes: none (spontaneous)

31. Phosphate reversible transport via symport (PIt2r)
   H+ [extracellular space] + Phosphate [extracellular space] <-> H+ [cytosol] + Phosphate [cytosol]
   Genes: WP_008299469.1

32. Pantothenate reversible transport via proton symport (PNTOt2)
   H+ [extracellular space] + (R)-Pantothenate [extracellular space] <-> H+ [cytosol] + (R)-Pantothenate [cytosol]
   Genes: WP_008296471.1

33. Pantothenate sodium symporter (PNTOt4)
   Sodium [extracellular space] + (R)-Pantothenate [extracellular space] <-> Sodium [cytosol] + (R)-Pantothenate [cytosol]
   Genes: WP_008299376.1

34. L proline reversible transport via proton symport (PROt2r)
   H+ [extracellular space] + L-Proline [extracellular space] <-> H+ [cytosol] + L-Proline [cytosol]
   Genes: WP_008297520.1 or WP_008299366.1 or WP_008299567.1 or WP_008301411.1

35. Na+/Proline-L symporter (PROt4)
   Sodium [extracellular space] + L-Proline [extracellular space] -> Sodium [cytosol] + L-Proline [cytosol]
   Genes: WP_008301411.1

36. Pyruvate transport in via proton symport (PYRt2)
   H+ [extracellular space] + Pyruvate [extracellular space] <-> H+ [cytosol] + Pyruvate [cytosol]
   Genes: WP_008298053.1

37. Spermidine transport out via proton antiport (SPMDt3)
   Spermidine [cytosol] + H+ [extracellular space] -> H+ [cytosol] + Spermidine [extracellular space]
   Genes: WP_008300683.1

38. Thiamine transport in via proton symport (THMt2)
   H+ [extracellular space] + Thiamin [extracellular space] -> H+ [cytosol] + Thiamin [cytosol]

39. Uridine transport in via proton symport (URIt2)
   H+ [extracellular space] + Uridine [extracellular space] -> H+ [cytosol] + Uridine [cytosol]
   Genes: WP_008298442.1

40. Citrate transport via succinate antiport (CITt7)
   Succinate [cytosol] + Citrate [extracellular space] -> Citrate [cytosol] + Succinate [extracellular space]
   Genes: WP_008296532.1

41. Succinate transport via proton symport (SUCCt2r)
   H+ [extracellular space] + Succinate [extracellular space] <-> H+ [cytosol] + Succinate [cytosol]
   Genes: WP_008296532.1 or WP_008300685.1

Genes: WP_008299370.1, WP_035000976.1, WP_008296532.1, WP_008298148.1, WP_008299299.1, WP_008300556.1, WP_035000999.1, WP_008301471.1, WP_081607155.1, WP_008300494.1, WP_008298595.1, WP_008298442.1, WP_008301086.1, WP_008299988.1, WP_008301377.1, WP_035001263.1, WP_008300967.1, WP_008298053.1, WP_008298470.1, WP_008301134.1, WP_008301136.1, WP_008301137.1, WP_008301138.1, WP_008301139.1, WP_008301140.1, WP_008301331.1, WP_035001821.1, WP_008299613.1, WP_008299469.1, WP_008296471.1, WP_008299376.1, WP_008297520.1, WP_008299366.1, WP_008299567.1, WP_008301411.1, WP_008300683.1, WP_008300685.1